Thyroid hormone biosynthesis in Rhadina sibilatrix

Class: Hormone biosynthesis. Proteins placed by automatic annotation (unreviewed entries).

Member: NAD(P)H oxidase (H2O2-forming) (EC 1.6.3.1). Genes: Duox2 (RHASIB_R04834, A0A7L2MEM5)
  NADH + O2 + H(+) = H2O2 + NAD(+) [RHEA:11264]
  NADPH + O2 + H(+) = H2O2 + NADP(+) [RHEA:11260]
